Sulfur metabolism in Curvibacter gracilis ATCC BAA 807
Subsystem of AGORA2 Curvibacter gracilis ATCC BAA 807, a genome-scale metabolic model of Curvibacter gracilis ATCC BAA 807, version 2.01. It holds 6 reactions and 16 genes.

reaction | equation | compartment | EC | gene rule | PMID
Sulfate adenyltransferase | ATP + GTP + H2O + sulfate => 5-adenylyl sulfate(2-) + GDP + phosphate + Diphosphate | cytosol | 2.7.7.4 | (L880_RS0113720 or L880_RS0108975) and L880_RS0108970 | -
sulfite reductase (NADPH2) | 3 H2O + Hydrogen sulfide + 3 NADP+ <=> 5 H+ + 3 NADPH + Sulfite | cytosol | 1.8.2.2 | unknown gene and L880_RS0108955 | -
Taurine dioxygenase | 2-Oxoglutarate + O2 + Taurine => Aminoacetaldehyde + CO2 + H+ + Sulfite + Succinate | cytosol | 1.14.11.17 | L880_RS33515 or L880_RS0126725 or L880_RS0107465 or L880_RS0108040 or L880_RS0100380 | -
FMN-dependent monooxygenase taurine | Reduced FMN + O2 + Taurine => Aminoacetaldehyde + FMN + H2O + H+ + Sulfite | cytosol | - | L880_RS0104580 or L880_RS0100285 or L880_RS0108925 or L880_RS0126800 | -
AMP,sulfite:thioredoxin-disulfide oxidoreductase(adenosine-5-phosphosulfate-forming) | H2O + Phosphoadenosine phosphosulfate + Reduced thioredoxin => AMP + 2 H+ + phosphate + Sulfite + Oxidized thioredoxin | cytosol | 1.8.4.10 | L880_RS0108965 and L880_RS0108965 | -
Thioredoxin reductase (EC 1.8.1.9) | H+ + NADPH + Oxidized thioredoxin <=> NADP+ + Reduced thioredoxin | cytosol | 1.8.1.9 | L880_RS0125770 or L880_RS0108985 | -

Genes: L880_RS0108965, L880_RS0113720, L880_RS0108975, L880_RS0108970, L880_RS0108955, L880_RS33515, L880_RS0126725, L880_RS0107465, L880_RS0108040, L880_RS0100380, L880_RS0104580, L880_RS0100285, L880_RS0108925, L880_RS0126800, L880_RS0125770, L880_RS0108985